Pathway: Biosynthesis of various siderophores - Buttiauxella agrestis
KEGG pathway bage00975
Organism: Buttiauxella agrestis (Prokaryotes > Bacteria > Enterobacteria > Buttiauxella)
Projected from a reference pathway through KEGG orthologs, so not all of it need apply to this organism.
Only part of this genome's gene assignments is listed here.
Class: Metabolism > Biosynthesis of other secondary metabolites

Reactions:
Links L-Aspartate 4-semialdehyde and L-2,4-Diaminobutanoate. L-Glutamate + L-Aspartate 4-semialdehyde <=> 2-Oxoglutarate + L-2,4-Diaminobutanoate (R06977, EC 2.6.1.76). Catalysed by diaminobutyrate-2-oxoglutarate transaminase: BADSM9389_21700.
Links L-2,4-Diaminobutanoate and 1,3-Diaminopropane. L-2,4-Diaminobutanoate <=> 1,3-Diaminopropane + CO2 (R07650, EC 4.1.1.86). Catalysed by L-2,4-diaminobutyrate decarboxylase: BADSM9389_21690.
